Phytohormone action > strigolactone > perception and signal transduction > signal transducer (MAX2)
Triticum dicoccoides, MapMan bin assignment (PLAZA 5.0)

Identifier: 11.9.2.2
Parent bin: Phytohormone action > strigolactone > perception and signal transduction

Genes assigned to this bin (2):
- TRIDC7AG012870
- TRIDC7BG001090
